MapMan bin: Photosynthesis > photophosphorylation > photosystem II > assembly > HCF244-OHP assembly factor complex > component OHP2
Species: Solanum lycopersicum
Database: MapMan bin assignment (MapMan store resource 539)
Identifier: 1.1.1.3.7.3
Parent bin: Photosynthesis > photophosphorylation > photosystem II > assembly > HCF244-OHP assembly factor complex

Genes assigned to this bin (2):
- LOC101259223 (light-harvesting complex-like protein OHP2, chloroplastic)
- Solyc04g071930
